Thiamine diphosphate biosynthesis in [Clostridium] leptum DSM 753

Class: Cofactor biosynthesis. Proteins placed by automatic annotation (unreviewed entries).

Member: tRNA uracil 4-sulfurtransferase (EC 2.8.1.4). Genes: thiI (CH238_05490, A7VRM0)
  [ThiI sulfur-carrier protein]-S-sulfanyl-L-cysteine + a uridine in tRNA + 2 reduced [2Fe-2S]-[ferredoxin] + ATP + H(+) = [ThiI sulfur-carrier protein]-L-cysteine + a 4-thiouridine in tRNA + 2 oxidized [2Fe-2S]-[ferredoxin] + AMP + diphosphate [RHEA:24176]
  [ThiS sulfur-carrier protein]-C-terminal Gly-Gly-AMP + S-sulfanyl-L-cysteinyl-[cysteine desulfurase] + AH2 = [ThiS sulfur-carrier protein]-C-terminal-Gly-aminoethanethioate + L-cysteinyl-[cysteine desulfurase] + A + AMP + 2 H(+) [RHEA:43340]
